A KEGG organism pathway
Organism: Amycolatopsis mediterranei S699 (Prokaryotes > Bacteria > Actinomycetota > Amycolatopsis)
The steps and any description are KEGG's general ones. This genome's genes are matched to them by orthology.

## Reaction sequence 1 (genes listed for only part of it)
1) Tetrahydrofolate <=> 5,10-Methylenetetrahydrofolate. 5,10-Methylenetetrahydrofolate + Glycine + H2O <=> Tetrahydrofolate + L-Serine (R00945, EC 2.1.2.1). Catalysed by glycine hydroxymethyltransferase: glyA (AMES_7442), glyA (AMES_8626), glyA (AMES_1803).
2) 5,10-Methylenetetrahydrofolate <=> 5,10-Methenyltetrahydrofolate. 5,10-Methylenetetrahydrofolate + NADP+ <=> 5,10-Methenyltetrahydrofolate + NADPH (R01220, EC 1.5.1.5). Catalysed by methylenetetrahydrofolate dehydrogenase (NADP+) / methenyltetrahydrofolate cyclohydrolase: folD (AMES_0817).
3) 5,10-Methenyltetrahydrofolate <=> 10-Formyltetrahydrofolate. 5,10-Methenyltetrahydrofolate + H2O <=> 10-Formyltetrahydrofolate + H+ (R01655, EC 3.5.4.9). Catalysed by methylenetetrahydrofolate dehydrogenase (NADP+) / methenyltetrahydrofolate cyclohydrolase: folD.
4) 10-Formyltetrahydrofolate <=> Tetrahydrofolate. Reaction R00943. No gene is listed for this step.

## Further reactions
* 5-Methyltetrahydrofolate <=> Tetrahydrofolate. 5-Methyltetrahydrofolate + L-Homocysteine <=> Tetrahydrofolate + L-Methionine (R00946, EC 2.1.1.13). Catalysed by 5-methyltetrahydrofolate--homocysteine methyltransferase: metH (AMES_5113), metH (AMES_4860).
* Tetrahydrofolate <=> 5,10-Methylenetetrahydrofolate. [Protein]-S8-aminomethyldihydrolipoyllysine + Tetrahydrofolate <=> Dihydrolipoylprotein + 5,10-Methylenetetrahydrofolate + Ammonia (R04125, EC 2.1.2.10). Catalysed by glycine cleavage system T protein (aminomethyltransferase): gcvT (AMES_1801).
* 5,10-Methylenetetrahydrofolate <=> Dihydrofolate. dUMP + 5,10-Methylenetetrahydrofolate <=> Dihydrofolate + dTMP (R02101, EC 2.1.1.45). Catalysed by thymidylate synthase: thyA (AMES_4059).
* Dihydrofolate <=> Tetrahydrofolate. Tetrahydrofolate + NAD+ <=> Dihydrofolate + NADH + H+ (R00936, EC 1.5.1.3). Catalysed by dihydrofolate reductase: folA (AMES_4060).
* Dihydrofolate <=> Tetrahydrofolate. Tetrahydrofolate + NADP+ <=> Dihydrofolate + NADPH + H+ (R00939, EC 1.5.1.3). Catalysed by dihydrofolate reductase: folA.
* 5,10-Methylenetetrahydrofolate <=> Tetrahydrofolate. 5,10-Methylenetetrahydrofolate + dUMP + NADPH + H+ <=> Tetrahydrofolate + dTMP + NADP+ (R06613, EC 2.1.1.148). Catalysed by thymidylate synthase (FAD): thyX (AMES_6214).
* 5,10-Methylenetetrahydrofolate => 5-Methyltetrahydrofolate. 5-Methyltetrahydrofolate + NAD+ <=> 5,10-Methylenetetrahydrofolate + NADH + H+ (R07168, EC 1.5.1.54). Catalysed by methylenetetrahydrofolate reductase (NADH): metF (AMES_2300).
* 5,10-Methenyltetrahydrofolate => Folinic acid. Folinic acid <=> 5,10-Methenyltetrahydrofolate + H2O (R02300, EC 2.1.2.10). Catalysed by glycine cleavage system T protein (aminomethyltransferase): gcvT.
* Folinic acid => 5,10-Methenyltetrahydrofolate. ATP + Folinic acid + H+ <=> ADP + Orthophosphate + 5,10-Methenyltetrahydrofolate (R02301, EC 6.3.3.2). Catalysed by 5-formyltetrahydrofolate cyclo-ligase: AMES_8184.
* 5,10-Methenyltetrahydrofolate => Tetrahydrofolate. 5'-Phosphoribosylglycinamide + 5,10-Methenyltetrahydrofolate + H2O <=> 5'-Phosphoribosyl-N-formylglycinamide + Tetrahydrofolate (R04326, EC 2.1.2.2). Catalysed by phosphoribosylglycinamide formyltransferase 1: purN (AMES_0804).
* 10-Formyltetrahydrofolate => Tetrahydrofolate. 10-Formyltetrahydrofolate + H2O <=> Formate + Tetrahydrofolate (R00944, EC 3.5.1.10). Catalysed by formyltetrahydrofolate deformylase: purU (AMES_0445), purU (AMES_7437).
* 10-Formyltetrahydrofolate => Tetrahydrofolate. L-Methionyl-tRNA + 10-Formyltetrahydrofolate <=> Tetrahydrofolate + N-Formylmethionyl-tRNA (R03940, EC 2.1.2.9). Catalysed by methionyl-tRNA formyltransferase: fmt (AMES_4980), fmt (AMES_2736).
* 10-Formyltetrahydrofolate <=> Tetrahydrofolate. 10-Formyltetrahydrofolate + 5'-Phosphoribosylglycinamide <=> Tetrahydrofolate + 5'-Phosphoribosyl-N-formylglycinamide (R04325, EC 2.1.2.2). Catalysed by phosphoribosylglycinamide formyltransferase 1: purN.
* 10-Formyltetrahydrofolate <=> Tetrahydrofolate. 10-Formyltetrahydrofolate + 1-(5'-Phosphoribosyl)-5-amino-4-imidazolecarboxamide <=> Tetrahydrofolate + 1-(5'-Phosphoribosyl)-5-formamido-4-imidazolecarboxamide (R04560, EC 2.1.2.3). Catalysed by phosphoribosylaminoimidazolecarboxamide formyltransferase / IMP cyclohydrolase: purH (AMES_0805).
* Folate => Tetrahydrofolate. Tetrahydrofolate + 2 NAD+ <=> Folate + 2 NADH + 2 H+ (R00937, EC 1.5.1.3). Catalysed by dihydrofolate reductase: folA.
* Folate => Tetrahydrofolate. Tetrahydrofolate + 2 NADP+ <=> Folate + 2 NADPH + 2 H+ (R00940, EC 1.5.1.3). Catalysed by dihydrofolate reductase: folA.
* Folate <=> Dihydrofolate. Dihydrofolate + NAD+ <=> Folate + NADH + H+ (R02235, EC 1.5.1.3). Catalysed by dihydrofolate reductase: folA.
* Folate <=> Dihydrofolate. Dihydrofolate + NADP+ <=> Folate + NADPH + H+ (R02236, EC 1.5.1.3). Catalysed by dihydrofolate reductase: folA.

This pathway is One carbon pool by folate - Amycolatopsis mediterranei S699.
KEGG pathway amm00670
Class: Metabolism > Metabolism of cofactors and vitamins

## Modules complete in this genome
* Tetrahydrofolate biosynthesis, GTP => THF (M00126)
* Methionine degradation (M00035)
* Betaine biosynthesis, choline => betaine (M00555)
* Glycine cleavage system (M00621)
